MapMan bin: RNA biosynthesis > RNA polymerase II-dependent transcription > transcription co-activation > MEDIATOR complex > regulatory kinase module > component MED13
Species: Citrus clementina
Database: MapMan bin assignment (PLAZA 5.0)
Identifier: 15.3.4.4.4.2
Parent bin: RNA biosynthesis > RNA polymerase II-dependent transcription > transcription co-activation > MEDIATOR complex > regulatory kinase module

Genes assigned to this bin (1):
- LOC18053287 (mediator of RNA polymerase II transcription subunit 13)
